Photosynthesis in Eragrostis curvula

Class: Energy metabolism. Proteins placed by automatic annotation (unreviewed entries).

Member: ferredoxin--NADP(+) reductase (EC 1.18.1.2). Genes: EJB05_56281 (A0A5J9SGJ8), EJB05_52237 (A0A5J9STG3), EJB05_46655 (A0A5J9TQ55), EJB05_25550 (A0A5J9VE70), EJB05_14670 (A0A5J9VZT9)
  2 reduced [2Fe-2S]-[ferredoxin] + NADP(+) + H(+) = 2 oxidized [2Fe-2S]-[ferredoxin] + NADPH [RHEA:20125]
